# Protein homeostasis > ubiquitin-proteasome system > 26S proteasome > 20S core particle > alpha-type components > component alpha type-1

Organism: Beta vulgaris
Source: MapMan bin assignment (PLAZA 5.0)

Genes assigned to this bin (1):
- EL10Ac8g19042

Identifier: 19.2.5.1.1.1
Parent bin: Protein homeostasis > ubiquitin-proteasome system > 26S proteasome > 20S core particle > alpha-type components
